Lipoprotein biosynthesis (diacylglyceryl transfer) in Waltera intestinalis

Class: Protein modification. Proteins placed by automatic annotation (unreviewed entries).

Member: phosphatidylglycerol--prolipoprotein diacylglyceryl transferase (EC 2.5.1.145). Genes: lgt (FYJ59_01920, A0A6L5YFR8)
  L-cysteinyl-[prolipoprotein] + a 1,2-diacyl-sn-glycero-3-phospho-(1'-sn-glycerol) = an S-1,2-diacyl-sn-glyceryl-L-cysteinyl-[prolipoprotein] + sn-glycerol 1-phosphate + H(+) [RHEA:56712]
